Shewanella algae Colony281
==========================

Carbohydrate-active enzymes of this genome, by CAZy family (locus or protein name [GenBank protein]).
Taxonomy ID: 38313
Lineage: cellular organisms; Bacteria; Pseudomonadati; Pseudomonadota; Gammaproteobacteria; Alteromonadales; Shewanellaceae; Shewanella
Glycoside Hydrolases (GH) in 20 proteins; GlycosylTransferases (GT) in 21 proteins; Carbohydrate Esterases (CE) in 3 proteins; Auxiliary Activitys (AA) in 1 proteins; Carbohydrate-Binding Modules (CBM) in 8 proteins

GH3
  JV202_07780 (NagZ) [QWL07539.1]
GH20
  JV202_14940 [QWL08798.1]
GH23
  JV202_13555 (MltF) [QWL08557.1]
  JV202_11310 [QWL09986.1]
  JV202_20280 [QWL10118.1]
GH23+CBM50+CBM50+CBM50
  JV202_11255 [QWL08152.1]
GH57
  JV202_14225 [QWL08670.1]
GH63
  JV202_20145 [QWL09729.1]
GH73
  JV202_14090 (FlgJ) [QWL08648.1]
GH77
  JV202_15015 (MalQ) [QWL08811.1]
GH103
  JV202_09635 [QWL07873.1]
  JV202_12055 [QWL10003.1]
  JV202_05225 (MltB) [QWL07093.1]
GH109
  JV202_13215 [QWL08498.1]
GHnc
  JV202_10620 [QWL08040.1]
  JV202_07055 [QWL07419.1]
  JV202_05220 [QWL07092.1]
  JV202_09385 (MltG) [QWL07826.1]
GT1
  JV202_02635 [QWL06621.1]
GT2
  JV202_00360 [QWL06199.1]
  JV202_01705 [QWL06449.1]
  JV202_18285 [QWL10102.1]
GT4
  JV202_00315 [QWL06191.1]
  JV202_00345 [QWL06196.1]
  JV202_10385 [QWL07996.1]
  JV202_10400 [QWL07999.1]
GT5
  JV202_14990 [QWL10053.1]
GT9
  JV202_00305 [QWL06189.1]
GT19
  JV202_06555 (LpxB) [QWL07335.1]
GT28
  JV202_18780 (MurG) [QWL09482.1]
GT30
  JV202_00295 (WaaA) [QWL06187.1]
GT35
  JV202_15000 [QWL08809.1]
GT51
  JV202_16115 (MrcB) [QWL09002.1]
  JV202_02375 (PbpC) [QWL06571.1]
  JV202_19355 [QWL09592.1]
  JV202_17330 (MtgA) [QWL09228.1]
GT104
  JV202_10530 (EarP) [QWL08024.1]
GT119
  JV202_18785 (FtsW) [QWL09483.1]
  JV202_05230 (RodA) [QWL07094.1]
CE9
  JV202_13195 (NagA) [QWL08494.1]
  JV202_14925 (NagA) [QWL08795.1]
CE11
  JV202_18755 (LpxC) [QWL09477.1]
AA10+CBM73
  JV202_04450 (GbpA) [QWL06951.1]
CBM13
  JV202_13430 [QWL08538.1]
CBM48+GH13
  JV202_15005 (GlgX) [QWL08810.1]
  JV202_15010 (GlgB) [QWL10054.1]
CBM50
  JV202_06925 [QWL09924.1]
  JV202_17695 [QWL09298.1]
  JV202_00135 [QWL06161.1]